One subsystem of KBase model GCF_000968175.1, a genome-scale metabolic model of Xenorhabdus poinarii G6: 4 reactions and 2 genes.
The model file names no subsystems; reactions are grouped by the subsystem or pathway that their identifiers have in BiGG, VMH, KEGG or MetaCyc, so a group may be only a fragment of its pathway.

reaction | equation | compartment | EC | gene rule | PMID
alpha,alpha-Trehalose-6-phosphate phosphoglucohydrolase | H2O + Trehalose 6-phosphate ⇌ D-Glucose + D-glucose-6-phosphate | cytosol | 3.2.1.122, 3.2.1.93 | XPG1_RS00515 | -
Amylomaltase (maltotetraose) | Maltose + Maltotetraose ⇌ D-Glucose + Maltopentaose | cytosol | 2.4.1.25, 2.4.1.8, 3.2.1.20 | XPG1_RS14230 | -
Amylomaltase (maltopentaose) | Maltose + Maltopentaose ⇌ D-Glucose + Maltohexaose | cytosol | 2.4.1.25, 2.4.1.8, 3.2.1.20 | XPG1_RS14230 | -
Amylomaltase (maltotriose) | Maltose + Amylotriose ⇌ D-Glucose + Maltotetraose | cytosol | 2.4.1.25, 2.4.1.8, 3.2.1.20 | XPG1_RS14230 | -

Subsystem: Starch and sucrose metabolism